ERBB2 Activates PTK6 Signaling

Organism: Bos taurus
Source: Reactome R-BTA-8847993

Inferred computationally, by protein orthology, from the curated human pathway; names of forms and residue numbers follow that pathway's proteins.

Evidence (PubMed): 20687930, 18719096, 26247733, 21847121, 8940083, 1349015

Parent pathway: Signaling by ERBB2; Signaling by PTK6

Steps in order:

Step 1. Activated ERBB2 binds PTK6 (BRK)
Inputs: p-ERBB2 heterodimers [plasma membrane] + PTK6 [cytosol]
Outputs: p-ERBB2 heterodimers:PTK6 [plasma membrane]
Where:
  p-ERBB2 heterodimers = any of p-6Y-ERBB2 heterodimers, Autophosphorylated p-Y877-ERBB2 heterodimers
  p-6Y-ERBB2 heterodimers = any of NRG1/2:p-10Y-ERBB3:p-Y-ERBB2, NRGs/EGFLs:p-ERBB4:p-6Y-ERBB2
  NRG1/2:p-10Y-ERBB3:p-Y-ERBB2 = complex of p-Y-ERBB2, NRG1/2:p-10Y-ERBB3
  p-Y-ERBB2: with O4'-phospho-L-tyrosine
  NRG1/2:p-10Y-ERBB3 = complex of p-10Y-ERBB3-1, NRG1/2
  p-10Y-ERBB3-1: with O4'-phospho-L-tyrosine at 1328, O4'-phospho-L-tyrosine at 1054, O4'-phospho-L-tyrosine at 1197, O4'-phospho-L-tyrosine at 1199, O4'-phospho-L-tyrosine at 1222, O4'-phospho-L-tyrosine at 1224, O4'-phospho-L-tyrosine at 1260, O4'-phospho-L-tyrosine at 1262, O4'-phospho-L-tyrosine at 1276, O4'-phospho-L-tyrosine at 1289
  NRG1/2 = any of NRG2, NRG1
  NRGs/EGFLs:p-ERBB4:p-6Y-ERBB2 = any of NRGs/EGFLs:p-ERBB4cyt2:p-6Y-ERBB2, NRGs/EGFLs:p-ERBB4cyt1:p-6Y-ERBB2
  NRGs/EGFLs:p-ERBB4cyt2:p-6Y-ERBB2 = complex of p-6Y-ERBB2, NRGs/EGF-like ligands:p-ERBB4cyt2
  p-6Y-ERBB2: with O4'-phospho-L-tyrosine at 1023, O4'-phospho-L-tyrosine at 1139, O4'-phospho-L-tyrosine at 1196, O4'-phospho-L-tyrosine at 1221, O4'-phospho-L-tyrosine at 1222, O4'-phospho-L-tyrosine at 1248
  NRGs/EGF-like ligands:p-ERBB4cyt2 = complex of NRGs/EGF-like ligands, p-Y1172,Y1226-ERBB4 JM-A CYT-2 isoform
  NRGs/EGF-like ligands = any of EGF-like growth factors, NRG1/2/3/4
  EGF-like growth factors = any of BTC(32-111), EREG(63-108), HBEGF(63-148)
  NRG1/2/3/4 = any of NRG1, NRG2, NRG3
  p-Y1172,Y1226-ERBB4 JM-A CYT-2 isoform: with O4'-phospho-L-tyrosine at 1172, O4'-phospho-L-tyrosine at 1226
  NRGs/EGFLs:p-ERBB4cyt1:p-6Y-ERBB2 = complex of p-6Y-ERBB2, NRGs/EGF-like ligands:p-ERBB4cyt1
  NRGs/EGF-like ligands:p-ERBB4cyt1 = complex of NRGs/EGF-like ligands, p-ERBB4cyt1
  p-ERBB4cyt1 = any of p-Y1056,Y1188,Y1242-ERBB4 JM-A CYT-1 isoform, p-Y1046,Y1178,Y1232-ERBB4 JM-B CYT-1 isoform
  p-Y1056,Y1188,Y1242-ERBB4 JM-A CYT-1 isoform: with O4'-phospho-L-tyrosine at 1056, O4'-phospho-L-tyrosine at 1188, O4'-phospho-L-tyrosine at 1242
  p-Y1046,Y1178,Y1232-ERBB4 JM-B CYT-1 isoform: with O4'-phospho-L-tyrosine at 1046, O4'-phospho-L-tyrosine at 1178, O4'-phospho-L-tyrosine at 1232
  Autophosphorylated p-Y877-ERBB2 heterodimers = any of NRG1/2:p-10Y-ERBB3:p-Y,877-ERBB2, NRGs/EGFLs:p-ERBB4:p-7Y-ERBB2
  NRG1/2:p-10Y-ERBB3:p-Y,877-ERBB2 = complex of p-Y,Y877-ERBB2, NRG1/2:p-10Y-ERBB3
  p-Y,Y877-ERBB2: with O4'-phospho-L-tyrosine, O4'-phospho-L-tyrosine at 877
  NRGs/EGFLs:p-ERBB4:p-7Y-ERBB2 = any of NRGs/EGFLs:p-ERBB4cyt1:p-7Y-ERBB2, NRGs/EGFLs:p-ERBB4cyt2:p-7Y-ERBB2
  NRGs/EGFLs:p-ERBB4cyt1:p-7Y-ERBB2 = complex of p-7Y-ERBB2, NRGs/EGF-like ligands:p-ERBB4cyt1
  p-7Y-ERBB2: with O4'-phospho-L-tyrosine at 1023, O4'-phospho-L-tyrosine at 1139, O4'-phospho-L-tyrosine at 1196, O4'-phospho-L-tyrosine at 1221, O4'-phospho-L-tyrosine at 1222, O4'-phospho-L-tyrosine at 1248, O4'-phospho-L-tyrosine at 877
  NRGs/EGFLs:p-ERBB4cyt2:p-7Y-ERBB2 = complex of p-7Y-ERBB2, NRGs/EGF-like ligands:p-ERBB4cyt2
  p-ERBB2 heterodimers:PTK6 = complex of p-ERBB2 heterodimers, PTK6
Evidence (PubMed): 18719096
Follows, from another pathway: Trans-autophosphorylation of p-Y877-ERBB2 heterodimers (in Signaling by ERBB2); Trans-autophosphorylation of ERBB2 heterodimers (in Signaling by ERBB2)
Leads to: step 2

Step 2. ERBB2 promotes PTK6 autophosphorylation
Inputs: p-ERBB2 heterodimers:PTK6 [plasma membrane] + ATP [cytosol]
Outputs: ADP [cytosol] + p-Y342-PTK6 [cytosol] + p-ERBB2 heterodimers [plasma membrane]
Catalysed by: p-ERBB2 heterodimers:PTK6 [plasma membrane], protein tyrosine kinase activity (active unit: PTK6) (EC 2.7.10.2)
Where:
  p-Y342-PTK6: with O4'-phospho-L-tyrosine at 342
Evidence (PubMed): 18719096, 12121988, 26247733
Leads on, in another pathway, to: PTPN1 binds PTK6 (in PTK6 Down-Regulation); PTK6 binds BCAR1 (in PTK6 Regulates RHO GTPases, RAS GTPase and MAP kinases); SOCS3 binds activated PTK6 (in PTK6 Activates STAT3); PTK6 binds ARHGAP35 (in PTK6 Regulates RHO GTPases, RAS GTPase and MAP kinases); PTK6 phosphorylates CBL (in PTK6 Regulates RTKs and Their Effectors AKT1 and DOK1); PTK6 translocates to the nucleus (in PTK6 Regulates Proteins Involved in RNA Processing); PTK6 binds ARAP1 (in PTK6 Regulates RTKs and Their Effectors AKT1 and DOK1); PTK6 binds DOK1 (in PTK6 Regulates RTKs and Their Effectors AKT1 and DOK1); Activated PTK6 binds CDKN1B (in PTK6 Regulates Cell Cycle); Activated PTK6 binds STAP2 (in PTK6 Activates STAT3); PTK6 binds PXN (in PTK6 Regulates RHO GTPases, RAS GTPase and MAP kinases)

Participating genes (10): BTC, ERBB2, ERBB3, ERBB4, EREG, HBEGF, NRG1, NRG2, NRG3, PTK6